FoF1-type ATP synthase in Aurantiacibacter gangjinensis JCM 15420

Genome GCF_001886695.1 (Alphaproteobacteria); 8 of 12 orthologous groups present.

- AtpA, FoF1-type ATP synthase, alpha subunit (COG0056; EC 7.1.2.2): BMF35_RS11585 (WP_047006063.1, 509 aa)
  ATP + H2O + 4 H(+)(in) = ADP + phosphate + 5 H(+)(out)
- AtpD, FoF1-type ATP synthase, beta subunit (COG0055; EC 7.1.2.2): BMF35_RS11595 (WP_047006065.1, 485 aa)
  ATP + H2O + 4 H(+)(in) = ADP + phosphate + 5 H(+)(out)
- AtpG, FoF1-type ATP synthase, gamma subunit (COG0224; EC 7.1.2.2): BMF35_RS11590 (WP_047006064.1, 289 aa)
  ATP + H2O + 4 H(+)(in) = ADP + phosphate + 5 H(+)(out)
- AtpH, FoF1-type ATP synthase, delta subunit (COG0712; EC 7.1.2.2): BMF35_RS11580 (WP_047006062.1, 185 aa)
  ATP + H2O + 4 H(+)(in) = ADP + phosphate + 5 H(+)(out)
- AtpC, FoF1-type ATP synthase, epsilon subunit (COG0355; EC 7.1.2.2): BMF35_RS11600 (WP_047006066.1, 85 aa)
  ATP + H2O + 4 H(+)(in) = ADP + phosphate + 5 H(+)(out)
- AtpB, FoF1-type ATP synthase, membrane subunit a (COG0356; EC 7.1.2.2): BMF35_RS08170 (WP_257786328.1, 265 aa)
  ATP + H2O + 4 H(+)(in) = ADP + phosphate + 5 H(+)(out)
- AtpF, FoF1-type ATP synthase, membrane subunit b or b' (COG0711; EC 7.1.2.2): BMF35_RS08180 (WP_047005522.1, 164 aa), BMF35_RS08185 (WP_047005523.1, 194 aa)
  ATP + H2O + 4 H(+)(in) = ADP + phosphate + 5 H(+)(out)
- AtpZ, FoF1-type ATP synthase AtpZ/Atp1/AtpQ subunit, putative Ca2+/Mg2+ transporter (COG5336; EC 7.1.2.2): BMF35_RS08165 (WP_047005520.1, 105 aa)
  ATP + H2O + 4 H(+)(in) = ADP + phosphate + 5 H(+)(out)
Not found in this genome: AtpE (COG0636), AtpI (COG3312), Atp1 (COG5756), AtpR (COG5757)
